One subsystem of Gut microbiome atlas model msp_1253, a genome-scale metabolic model of unclassified Clostridiales 2 (metagenomic species pangenome msp_1253): 5 reactions.
The model file names no subsystems; reactions are grouped by the subsystem or pathway that their identifiers have in BiGG, VMH, KEGG or MetaCyc, so a group may be only a fragment of its pathway.

- NAD + CoA + Acetaldehyde → NADH + Acetyl-CoA + H+ in the cytosol. acetaldehyde:NAD+ oxidoreductase (CoA-acetylating) (EC 1.2.1.10), no gene assigned.
- 2-Oxoglutarate + L-Phenylalanine ⇌ L-Glutamate + Phenylpyruvate in the cytosol. L-Phenylalanine:2-oxoglutarate aminotransferase (EC 2.6.1.1, 2.6.1.1, 2.6.1.9, 2.6.1.5, 2.6.1.57, 2.6.1.58, 2.6.1.9), no gene assigned.
- CoA + 3-Oxoadipyl-CoA → Acetyl-CoA + Succinyl-CoA in the cytosol. Succinyl-CoA:acetyl-CoA C-acyltransferase (EC 2.3.1.16, 2.3.1.174), no gene assigned.
- S-Adenosyl-L-methionine + Caffeoyl-CoA → S-Adenosyl-homocysteine + H+ + Feruloyl-CoA in the cytosol. S-Adenosyl-L-methionine:caffeoyl-CoA 3-O-methyltransferase (EC 2.1.1.104), no gene assigned.
- H2O + H+ + 2-Phenylacetamide ⇌ NH3 + PACT in the cytosol. 2-phenylacetamide amidohydrolase (EC 3.5.1.4), no gene assigned.

Subsystem: Phenylalanine metabolism